DTTP biosynthesis in Streptomyces violaceoruber

Class: Pyrimidine metabolism. Proteins placed by automatic annotation (unreviewed entries).

Member: thymidylate synthase (FAD) (EC 2.1.1.148). Genes: thyX (B1H20_27160, A0A1V0UHU1)
  dUMP + (6R)-5,10-methylene-5,6,7,8-tetrahydrofolate + NADPH + H(+) = dTMP + (6S)-5,6,7,8-tetrahydrofolate + NADP(+) [RHEA:29043]
